EMBL GEMs Bacteroides faecichinchillae JCM 17102: Cysteine Metabolism
Organism: Bacteroides faecichinchillae JCM 17102
8 reactions and 17 genes.
The model file names no subsystems; reactions are grouped by the subsystem or pathway that their identifiers have in BiGG, VMH, KEGG or MetaCyc, so a group may be only a fragment of its pathway.

- Cys-Gly + H2O → L-Cysteine + Glycine in the cytosol. Alanyl aminopeptidase (cys-gly) (EC 3.4.13.18), encoded by WP_025075501.1.
- 2-Oxoglutarate + L-Cysteine ⇌ L-Glutamate + Mercaptopyruvate in the cytosol. Cysteine transaminase (EC 2.6.1.3), encoded by WP_025075709.1.
- ATP + GTP + H2O + Sulfate → Adenosine 5'-phosphosulfate + GDP + Phosphate + Diphosphate in the cytosol. Sulfate adenyltransferase (EC 2.7.7.4), encoded by WP_025075470.1 or (WP_025074840.1 and WP_025075627.1) or (WP_025075626.1 and WP_025075627.1).
- Adenosine 5'-phosphosulfate + ATP → ADP + H+ + 3'-Phosphoadenylyl sulfate in the cytosol. Adenylyl-sulfate kinase (EC 2.7.1.25), encoded by WP_025075628.1 or WP_025075924.1.
- 3'-Phosphoadenylyl sulfate + Reduced thioredoxin → 2 H+ + Adenosine 3',5'-bisphosphate + Sulfite + Oxidized thioredoxin in the cytosol. Phosphoadenylyl-sulfate reductase (thioredoxin) (EC 1.8.4.8), encoded by WP_025074069.1 or WP_025074648.1.
- H2O + Adenosine 3',5'-bisphosphate → AMP + Phosphate in the cytosol. 3',5'-bisphosphate nucleotidase (EC 3.1.3.7), encoded by WP_025074776.1 or WP_025075630.1.
- Acetyl-CoA + L-Serine ⇌ O-Acetyl-L-serine + CoA in the cytosol. Serine O-acetyltransferase (EC 2.3.1.30), encoded by WP_025075552.1 or WP_033886686.1.
- O-Acetyl-L-serine + Hydrogen sulfide → Acetate + L-Cysteine + H+ in the cytosol. Cysteine synthase (EC 2.5.1.65), encoded by WP_025075121.1 or WP_025075986.1 or WP_025076079.1.

Genes: WP_025075628.1, WP_025075924.1, WP_025075501.1, WP_025074776.1, WP_025075630.1, WP_025075121.1, WP_025075986.1, WP_025076079.1, WP_025075709.1, WP_025074069.1, WP_025074648.1, WP_025075470.1, WP_025074840.1, WP_025075627.1, WP_025075626.1, WP_025075552.1, WP_033886686.1